# GSMUA_Achr1G28110_001 targets

Organism: Musa acuminata
Source: PlantRegMap
Method: promoter scan with the factor's binding motif, no further support

Genes with the motif in their promoter (350):
GSMUA_Achr10G00450_001, GSMUA_Achr10G02080_001, GSMUA_Achr10G04260_001, GSMUA_Achr10G04850_001, GSMUA_Achr10G05680_001, GSMUA_Achr10G06490_001, GSMUA_Achr10G07250_001, GSMUA_Achr10G07970_001, GSMUA_Achr10G09340_001, GSMUA_Achr10G09350_001, GSMUA_Achr10G09460_001, GSMUA_Achr10G09560_001, GSMUA_Achr10G10140_001, GSMUA_Achr10G11870_001, GSMUA_Achr10G13470_001, GSMUA_Achr10G14040_001, GSMUA_Achr10G15170_001, GSMUA_Achr10G16330_001, GSMUA_Achr10G16700_001, GSMUA_Achr10G18690_001, GSMUA_Achr10G18710_001, GSMUA_Achr10G18720_001, GSMUA_Achr10G19790_001, GSMUA_Achr10G19800_001, GSMUA_Achr10G20030_001,
GSMUA_Achr10G23640_001, GSMUA_Achr10G24790_001, GSMUA_Achr10G24900_001, GSMUA_Achr10G25060_001, GSMUA_Achr10G25690_001, GSMUA_Achr10G26560_001, GSMUA_Achr10G26690_001, GSMUA_Achr10G30850_001, GSMUA_Achr11G03210_001, GSMUA_Achr11G03280_001, GSMUA_Achr11G03840_001, GSMUA_Achr11G04780_001, GSMUA_Achr11G05020_001, GSMUA_Achr11G05030_001, GSMUA_Achr11G05050_001, GSMUA_Achr11G05522_001, GSMUA_Achr11G07270_001, GSMUA_Achr11G08290_001, GSMUA_Achr11G08500_001, GSMUA_Achr11G08850_001, GSMUA_Achr11G10410_001, GSMUA_Achr11G10600_001, GSMUA_Achr11G11340_001, GSMUA_Achr11G11350_001, GSMUA_Achr11G12620_001,
GSMUA_Achr11G13220_001, GSMUA_Achr11G15730_001, GSMUA_Achr11G15890_001, GSMUA_Achr11G19660_001, GSMUA_Achr11G19670_001, GSMUA_Achr11G20800_001, GSMUA_Achr11G23390_001, GSMUA_Achr11G24270_001, GSMUA_Achr11G25480_001, GSMUA_Achr1G00240_001, GSMUA_Achr1G00400_001, GSMUA_Achr1G00490_001, GSMUA_Achr1G01660_001, GSMUA_Achr1G06330_001, GSMUA_Achr1G06380_001, GSMUA_Achr1G06880_001, GSMUA_Achr1G06992_001, GSMUA_Achr1G06993_001, GSMUA_Achr1G07160_001, GSMUA_Achr1G07170_001, GSMUA_Achr1G07230_001, GSMUA_Achr1G07240_001, GSMUA_Achr1G07930_001, GSMUA_Achr1G08220_001, GSMUA_Achr1G09000_001,
GSMUA_Achr1G10150_001, GSMUA_Achr1G11340_001, GSMUA_Achr1G12112_001, GSMUA_Achr1G12190_001, GSMUA_Achr1G14150_001, GSMUA_Achr1G14880_001, GSMUA_Achr1G14890_001, GSMUA_Achr1G16210_001, GSMUA_Achr1G17000_001, GSMUA_Achr1G17772_001, GSMUA_Achr1G19720_001, GSMUA_Achr1G21430_001, GSMUA_Achr1G23350_001, GSMUA_Achr1G25270_001, GSMUA_Achr1G25950_001, GSMUA_Achr1G26560_001, GSMUA_Achr1G28140_001, GSMUA_Achr2G00250_001, GSMUA_Achr2G02770_001, GSMUA_Achr2G11590_001, GSMUA_Achr2G12400_001, GSMUA_Achr2G15670_001, GSMUA_Achr2G16960_001, GSMUA_Achr2G17652_001, GSMUA_Achr2G17810_001,
GSMUA_Achr2G19350_001, GSMUA_Achr2G22900_001, GSMUA_Achr3G01440_001, GSMUA_Achr3G02880_001, GSMUA_Achr3G07900_001, GSMUA_Achr3G08410_001, GSMUA_Achr3G09620_001, GSMUA_Achr3G09920_001, GSMUA_Achr3G09922_001, GSMUA_Achr3G10270_001, GSMUA_Achr3G11720_001, GSMUA_Achr3G12070_001, GSMUA_Achr3G12370_001, GSMUA_Achr3G13330_001, GSMUA_Achr3G14410_001, GSMUA_Achr3G15790_001, GSMUA_Achr3G15800_001, GSMUA_Achr3G17730_001, GSMUA_Achr3G18500_001, GSMUA_Achr3G18540_001, GSMUA_Achr3G18890_001, GSMUA_Achr3G19542_001, GSMUA_Achr3G21930_001, GSMUA_Achr3G22250_001, GSMUA_Achr3G22260_001,
GSMUA_Achr3G22280_001, GSMUA_Achr3G22320_001, GSMUA_Achr3G22680_001, GSMUA_Achr3G22800_001, GSMUA_Achr3G22960_001, GSMUA_Achr3G24180_001, GSMUA_Achr3G26080_001, GSMUA_Achr3G26240_001, GSMUA_Achr3G26840_001, GSMUA_Achr3G28470_001, GSMUA_Achr3G29510_001, GSMUA_Achr3G30330_001, GSMUA_Achr3G32240_001, GSMUA_Achr4G00260_001, GSMUA_Achr4G01520_001, GSMUA_Achr4G02340_001, GSMUA_Achr4G02350_001, GSMUA_Achr4G04100_001, GSMUA_Achr4G05930_001, GSMUA_Achr4G06860_001, GSMUA_Achr4G10380_001, GSMUA_Achr4G11310_001, GSMUA_Achr4G14450_001, GSMUA_Achr4G18480_001, GSMUA_Achr4G18610_001,
GSMUA_Achr4G19590_001, GSMUA_Achr4G21860_001, GSMUA_Achr4G22400_001, GSMUA_Achr4G22470_001, GSMUA_Achr4G23510_001, GSMUA_Achr4G23520_001, GSMUA_Achr4G26080_001, GSMUA_Achr4G27060_001, GSMUA_Achr4G27610_001, GSMUA_Achr4G28900_001, GSMUA_Achr4G31210_001, GSMUA_Achr4G31750_001, GSMUA_Achr4G33430_001, GSMUA_Achr5G00250_001, GSMUA_Achr5G00800_001, GSMUA_Achr5G01050_001, GSMUA_Achr5G01520_001, GSMUA_Achr5G02360_001, GSMUA_Achr5G03250_001, GSMUA_Achr5G03630_001, GSMUA_Achr5G03640_001, GSMUA_Achr5G04080_001, GSMUA_Achr5G05160_001, GSMUA_Achr5G05280_001, GSMUA_Achr5G05910_001,
GSMUA_Achr5G06470_001, GSMUA_Achr5G07590_001, GSMUA_Achr5G08980_001, GSMUA_Achr5G08990_001, GSMUA_Achr5G09370_001, GSMUA_Achr5G12250_001, GSMUA_Achr5G12460_001, GSMUA_Achr5G12470_001, GSMUA_Achr5G14650_001, GSMUA_Achr5G15410_001, GSMUA_Achr5G16660_001, GSMUA_Achr5G16800_001, GSMUA_Achr5G16810_001, GSMUA_Achr5G16870_001, GSMUA_Achr5G18010_001, GSMUA_Achr5G18040_001, GSMUA_Achr5G18480_001, GSMUA_Achr5G18730_001, GSMUA_Achr5G21930_001, GSMUA_Achr5G23490_001, GSMUA_Achr5G24640_001, GSMUA_Achr5G25960_001, GSMUA_Achr5G27160_001, GSMUA_Achr5G27960_001, GSMUA_Achr5G28780_001,
GSMUA_Achr6G00600_001, GSMUA_Achr6G01410_001, GSMUA_Achr6G01440_001, GSMUA_Achr6G02360_001, GSMUA_Achr6G02800_001, GSMUA_Achr6G04120_001, GSMUA_Achr6G06060_001, GSMUA_Achr6G06290_001, GSMUA_Achr6G06550_001, GSMUA_Achr6G06590_001, GSMUA_Achr6G09160_001, GSMUA_Achr6G09620_001, GSMUA_Achr6G10850_001, GSMUA_Achr6G11880_001, GSMUA_Achr6G12170_001, GSMUA_Achr6G12430_001, GSMUA_Achr6G12570_001, GSMUA_Achr6G13590_001, GSMUA_Achr6G13640_001, GSMUA_Achr6G14690_001, GSMUA_Achr6G14820_001, GSMUA_Achr6G15100_001, GSMUA_Achr6G17050_001, GSMUA_Achr6G18370_001, GSMUA_Achr6G20820_001,
GSMUA_Achr6G25450_001, GSMUA_Achr6G27620_001, GSMUA_Achr6G29400_001, GSMUA_Achr6G29470_001, GSMUA_Achr6G31400_001, GSMUA_Achr6G31900_001, GSMUA_Achr6G32170_001, GSMUA_Achr6G32380_001, GSMUA_Achr6G34770_001, GSMUA_Achr6G35020_001, GSMUA_Achr7G00280_001, GSMUA_Achr7G02510_001, GSMUA_Achr7G03170_001, GSMUA_Achr7G04232_001, GSMUA_Achr7G04350_001, GSMUA_Achr7G05510_001, GSMUA_Achr7G05930_001, GSMUA_Achr7G11230_001, GSMUA_Achr7G11350_001, GSMUA_Achr7G15520_001, GSMUA_Achr7G15530_001, GSMUA_Achr7G17680_001, GSMUA_Achr7G17800_001, GSMUA_Achr7G18710_001, GSMUA_Achr7G18910_001,
GSMUA_Achr7G19000_001, GSMUA_Achr7G19280_001, GSMUA_Achr7G20820_001, GSMUA_Achr7G20830_001, GSMUA_Achr7G20840_001, GSMUA_Achr7G22610_001, GSMUA_Achr7G24060_001, GSMUA_Achr7G24330_001, GSMUA_Achr7G25360_001, GSMUA_Achr7G27300_001, GSMUA_Achr8G01740_001, GSMUA_Achr8G05950_001, GSMUA_Achr8G06010_001, GSMUA_Achr8G06640_001, GSMUA_Achr8G06710_001, GSMUA_Achr8G07070_001, GSMUA_Achr8G07240_001, GSMUA_Achr8G08490_001, GSMUA_Achr8G08950_001, GSMUA_Achr8G10232_001, GSMUA_Achr8G10830_001, GSMUA_Achr8G11830_001, GSMUA_Achr8G13970_001, GSMUA_Achr8G18810_001, GSMUA_Achr8G20900_001,
GSMUA_Achr8G22400_001, GSMUA_Achr8G23030_001, GSMUA_Achr8G23410_001, GSMUA_Achr8G24900_001, GSMUA_Achr8G24910_001, GSMUA_Achr8G25560_001, GSMUA_Achr8G26680_001, GSMUA_Achr8G27310_001, GSMUA_Achr8G27990_001, GSMUA_Achr8G28130_001, GSMUA_Achr8G28290_001, GSMUA_Achr8G28630_001, GSMUA_Achr8G29920_001, GSMUA_Achr8G30450_001, GSMUA_Achr8G30690_001, GSMUA_Achr8G31700_001, GSMUA_Achr8G33500_001, GSMUA_Achr8G34330_001, GSMUA_Achr9G01270_001, GSMUA_Achr9G01610_001, GSMUA_Achr9G01700_001, GSMUA_Achr9G02040_001, GSMUA_Achr9G02050_001, GSMUA_Achr9G04320_001, GSMUA_Achr9G04442_001,
GSMUA_Achr9G05700_001, GSMUA_Achr9G07590_001, GSMUA_Achr9G08240_001, GSMUA_Achr9G08320_001, GSMUA_Achr9G08410_001, GSMUA_Achr9G08580_001, GSMUA_Achr9G08750_001, GSMUA_Achr9G10190_001, GSMUA_Achr9G11860_001, GSMUA_Achr9G13302_001, GSMUA_Achr9G13990_001, GSMUA_Achr9G15010_001, GSMUA_Achr9G17460_001, GSMUA_Achr9G19120_001, GSMUA_Achr9G19220_001, GSMUA_Achr9G21730_001, GSMUA_Achr9G22730_001, GSMUA_Achr9G23060_001, GSMUA_Achr9G23370_001, GSMUA_Achr9G24970_001, GSMUA_Achr9G25480_001, GSMUA_Achr9G27860_001, GSMUA_Achr9G30610_001, GSMUA_Achr9G30630_001, GSMUA_AchrUn_randomG01290_001,
GSMUA_AchrUn_randomG05390_001, GSMUA_AchrUn_randomG05400_001, GSMUA_AchrUn_randomG06910_001, GSMUA_AchrUn_randomG07830_001, GSMUA_AchrUn_randomG09030_001, GSMUA_AchrUn_randomG10140_001, GSMUA_AchrUn_randomG13690_001, GSMUA_AchrUn_randomG13700_001, GSMUA_AchrUn_randomG15130_001, GSMUA_AchrUn_randomG15570_001, GSMUA_AchrUn_randomG15580_001, GSMUA_AchrUn_randomG15660_001, GSMUA_AchrUn_randomG16962_001, GSMUA_AchrUn_randomG17370_001, GSMUA_AchrUn_randomG17570_001, GSMUA_AchrUn_randomG18360_001, GSMUA_AchrUn_randomG19900_001, GSMUA_AchrUn_randomG20150_001, GSMUA_AchrUn_randomG22620_001, GSMUA_AchrUn_randomG23630_001, GSMUA_AchrUn_randomG23640_001, GSMUA_AchrUn_randomG25350_001, GSMUA_AchrUn_randomG26110_001, GSMUA_AchrUn_randomG27280_001, GSMUA_AchrUn_randomG28870_001
